Organism: Pseudomonas eucalypticola. Proteins placed by automatic annotation (unreviewed entries).

Sub-pathway: 2-oxobutanoate from L-threonine
Step 1 of 1: threonine ammonia-lyase (EC 4.3.1.19). Genes: ilvA (HWQ56_19990, A0A7D5H7D8), ilvA (HWQ56_27590, A0A7D5H966)
  L-threonine = 2-oxobutanoate + NH4(+) [RHEA:22108]

Sub-pathway: L-isoleucine from 2-oxobutanoate
Step 1 of 4: acetolactate synthase (EC 2.2.1.6). Genes: ilvN (HWQ56_04035, A0A7D5H3K2), HWQ56_04030 (A0A7D5HLI7)
  2 pyruvate + H(+) = (2S)-2-acetolactate + CO2 [RHEA:25249]
Step 2 of 4: ketol-acid reductoisomerase (NADP(+)) (EC 1.1.1.86); ketol-acid reductoisomerase [NAD(P)(+)] (EC 1.1.1.383). Genes: ilvC (HWQ56_04040, A0A7D5HB85)
  (2R)-2,3-dihydroxy-3-methylbutanoate + NADP(+) = (2S)-2-acetolactate + NADPH + H(+) [RHEA:22068]
  (2R,3R)-2,3-dihydroxy-3-methylpentanoate + NADP(+) = (S)-2-ethyl-2-hydroxy-3-oxobutanoate + NADPH + H(+) [RHEA:13493]
Step 4 of 4: branched-chain-amino-acid transaminase (EC 2.6.1.42). Genes: HWQ56_15680 (A0A7D5HXT7)
  L-isoleucine + 2-oxoglutarate = (S)-3-methyl-2-oxopentanoate + L-glutamate [RHEA:24801]
  L-valine + 2-oxoglutarate = 3-methyl-2-oxobutanoate + L-glutamate [RHEA:24813]
  L-leucine + 2-oxoglutarate = 4-methyl-2-oxopentanoate + L-glutamate [RHEA:18321]

Pathway: L-isoleucine biosynthesis (amino-acid biosynthesis) in Pseudomonas eucalypticola.
